Pyridoxal 5'-phosphate salvage in Neisseria canis

Class: Cofactor metabolism. Proteins placed by automatic annotation (unreviewed entries).

Sub-pathway: pyridoxal 5'-phosphate from pyridoxine 5'-phosphate
Step 1 of 1: pyridoxal 5'-phosphate synthase (EC 1.4.3.5). Genes: pdxH (NCTC10296_01671, A0A448D9E4)
  pyridoxine 5'-phosphate + O2 = pyridoxal 5'-phosphate + H2O2 [RHEA:15149]
  pyridoxamine 5'-phosphate + O2 + H2O = pyridoxal 5'-phosphate + H2O2 + NH4(+) [RHEA:15817]
